Organism: Homo sapiens

Components:
PTPRF (Receptor-type tyrosine-protein phosphatase F, UniProt P10586)
AXL (Tyrosine-protein kinase receptor UFO, UniProt P30530)
SLC8A1 (Sodium/calcium exchanger 1, UniProt P32418)
ACVR1B (Activin receptor type-1B, UniProt P36896)
FKBP1B (Peptidyl-prolyl cis-trans isomerase FKBP1B, UniProt P68106)
ACVR1 (Activin receptor type-1, UniProt Q04771)
ACVR2B (Activin receptor type-2B, UniProt Q13705)
KCNK18 (Potassium channel subfamily K member 18, UniProt Q7Z418)
TMEM204 (Transmembrane protein 204, UniProt Q9BSN7)
PI4K2A (Phosphatidylinositol 4-kinase type 2-alpha, UniProt Q9BTU6)

hu.MAP: huMAP3_10877.1
Evidence: machine learning method evidence used in automatic assertion (ECO:0008004)

Complex: Predicted complex ACVR1-ACVR1B-ACVR2B-AXL and others
Complex Portal accession: CPX-18966